L-ascorbate biosynthesis VII (plants, D-galacturonate pathway)

Organism: Solanum tuberosum
Source: PotatoCyc table of 20230103 (computationally predicted pathway/genome database)

Identifier: PWY-8143
Pathway class: Ascorbate Biosynthesis
Expected taxonomic range: Viridiplantae
References: PMID 18460785, 9620799, 12954627, 14976233, 14466265, 13363799, 10517845, 12524550, 20691085, 21984649

Summary (from the reference record of this pathway):
General Background L-ascorbate (ascorbic acid, vitamin C) is a reducing agent and antioxidant biosynthesized by plants, eukaryotic algae, some bacteria and many, but not all vertebrates.L-ascorbate is an essential vitamin in the diet of humans, non-human primates and certain other vertebrates that cannot biosynthesize it. These species rely on mechanisms for efficient uptake and recycling of this vitamin (see pathway ascorbate recycling (cytosolic)). A deficiency of vitamin C leads to the disorder scurvy. L-ascorbate is used in the pharmaceutical industry for the production of vitamin supplements, cosmetics and therapeutic preparations. It is also used in the food, beverage and animal feed industries. Reviewed in [PMID 16516325, 17222174]. In photosynthesizing plants and eukaryotic algae L-ascorbate has roles in metabolism, electron transport, the cell cycle and responses to pathogens and abiotic stress. When coupled with its redox system, the ascorbate/glutathione cycle, L-ascorbate can effectively regulate cellular hydrogen peroxide levels (see pathway ascorbate glutathione cycle) [PMID 18460785]. Interestingly, Cyanobacteriota do not possess any of the known enzymes for ascorbate biosynthesis, and minimize photo-oxidative stress using alternative mechanisms, such as peroxiredoxins, catalases and glutathione peroxidases, suggesting that the use of ascorbate evolved after the endosymbiotic acquisition of a cyanobacterial ancestor by a non-photosynthetic eukaryote [PMID 23109712, 25768426]. Ascorbate Biosynthesis in Plants Four different pathways for the biosynthesis of L-ascorbate have been described in plants. • The first plant pathway was suggested in 1998 by Wheeler et al [PMID 9620799]. The pathway starts from GDP-α-D-mannose and proceeds via the key intermediates L-galactopyranose and L-galactono-1,4-lactone (see L-ascorbate biosynthesis I (plants, L-galactose pathway)). • A second pathway, known as the L-gulose pathway, also starts with GDP-α-D-mannose. However, that pathway proceeds via the key intermediates L-gulopyranose and L-gulono-1,4-lactone [PMID 12954627] (see L-ascorbate biosynthesis II (plants, L-gulose pathway)). • A third pathway was described from Fragaria x ananassa (strawberry). In that pathway L-ascorbate is formed from L-galactono-1,4-lactone, as in the first pathway. However, the pathway starts from D-galacturonate, and proceeds via L-galactonate [PMID 13363799, 12524550]. Tracer and feeding studies have also shown conversion of 6-O-methyl-β-D-galacturonate to L-ascorbate. (see L-ascorbate biosynthesis VII (plants, D-galacturonate pathway)). • A fourth pathway suggested that myo-inositol can also be channeled towards the production of L-ascorbate via EC 1.13.99.1, based on the effect of overexpressing the AT4G26260 gene. According to that proposal, D-glucuronate is reduced to L-gulonate, which is converted to L-ascorbate via L-gulono-1,4-lactone [PMID 14976233] (see L-ascorbate biosynthesis VI (plants, myo-inositol pathway)). About This Pathway Back in 1953 Isherwood et al described conversion of 6-O-methyl-β-D-galacturonate to L-ascorbate in Arabidopsis thaliana [PMID 13036892, 13126085]. Radiotracer [PMID 14466265] and biochemical evidence [PMID 13363799] suggested the enzymatic reduction of derivatives of D-galacturonate to L-galactonate by plant extracts. A 1999 study that looked at the biosynthesis of L-ascorbate in Arabidopsis thaliana by incubation with a range of potential biosynthetic precursors, analogs, and inhibitors confirmed that administration of 6-O-methyl-β-D-galacturonate to cultured cells substantially increases their L-ascorbate content [PMID 10517845]. Additional evidence for the existence of this pathway came with the demonstration that overexpression of EC 1.1.1.365, from Fragaria x ananassa (strawberry) in Arabidopsis thaliana plants results in increased levels of L-ascorbate [PMID 12524550]. This pathway utilizes sugars provided by the breakdown of cell walls to form L-ascorbate. The degradation of pectin releases 6-O-methyl-β-D-galacturonate, which is converted into D-galacturonate by methyl esterase. This is supported by the observation that the high L-ascorbate content found in tomato introgression lines IL124 compared with the parental M82 seems to be due to a higher expression of a pectinesterase and two polygalacturonases [PMID 20691085]. This pathway seems to be active mainly during fruit ripening in some species. In tomato, L-ascorbate synthesis in immature green fruit is enhanced only by the supply of L-galactose, whereas in red ripened fruits by feeding with either L-galactose and D-galacturonate [PMID 21984649].

Reactions in order:
1. D-galactopyranuronate <=> aldehydo-D-galacturonate (RXN-14753; spontaneous)
2. aldehydo-D-galacturonate + NADPH + H+ => L-galactonate + NADP+ (EC 1.1.1.365; RXN-11151)
   enzyme: D-galacturonate reductase, encoded by Soltu.DM.04G004100, Soltu.DM.04G004110, Soltu.DM.04G004130, Soltu.DM.04G004140, Soltu.DM.04G004150, Soltu.DM.04G004160, Soltu.DM.04G004180, Soltu.DM.04G004190, Soltu.DM.04G004200, Soltu.DM.04G004210
3. L-galactonate + H+ <=> L-galactono-1,4-lactone + H2O (EC 3.1.1; RXN-11152; location: cytosol, periplasm (sensu Gram-negative Bacteria))
   no enzyme is linked to this step in the database
4. 2 oxidized c-type cytochrome + L-galactono-1,4-lactone => L-ascorbate + 2 reduced c-type cytochrome + 3 H+ (EC 1.3.2.3; GALACTONOLACTONE-DEHYDROGENASE-RXN)
   enzyme: L-galactonolactone dehydrogenase, encoded by Soltu.DM.10G027940

Genes (11): Soltu.DM.04G004100, Soltu.DM.04G004110, Soltu.DM.04G004130, Soltu.DM.04G004140, Soltu.DM.04G004150, Soltu.DM.04G004160, Soltu.DM.04G004180, Soltu.DM.04G004190, Soltu.DM.04G004200, Soltu.DM.04G004210, Soltu.DM.10G027940
